# Teichoic acid biosynthesis - Streptomyces huasconensis
KEGG pathway shk00552
Organism: Streptomyces huasconensis (Prokaryotes > Bacteria > Actinomycetota > Streptomyces)
Projected from a reference pathway through KEGG orthologs, so not all of it need apply to this organism.
Class: Metabolism > Glycan biosynthesis and metabolism

[Reactions]
  di-trans,poly-cis-Undecaprenyl diphosphate => di-trans,poly-cis-Undecaprenyl phosphate. di-trans,poly-cis-Undecaprenyl diphosphate + H2O <=> di-trans,poly-cis-Undecaprenyl phosphate + Orthophosphate (R05627, EC 3.6.1.27). Catalysed by undecaprenyl-diphosphatase: J2N69_04635; undecaprenyl-diphosphatase: J2N69_17305.
  UDP-N-acetyl-D-glucosamine + di-trans,poly-cis-Undecaprenyl phosphate => N-Acetyl-alpha-D-glucosaminyl-diphospho-ditrans,octacis-undecaprenol. UDP-N-acetyl-D-glucosamine + di-trans,poly-cis-Undecaprenyl phosphate <=> N-Acetyl-alpha-D-glucosaminyl-diphospho-ditrans,octacis-undecaprenol + UMP (R12859, EC 2.7.8.33). Catalysed by UDP-GlcNAc:undecaprenyl-phosphate/decaprenyl-phosphate GlcNAc-1-phosphate transferase: J2N69_25440.
  CDP-glycerol + 4-O-[(2R)-1-Glycerophospho]-N-acetyl-beta-D-mannosaminyl-(1->4)-N-acetyl-alpha-D-glucosaminyl-diphospho-ditrans,octacis-undecaprenol => PolyGroP-WTA. n CDP-glycerol + 4-O-[(2R)-1-Glycerophospho]-N-acetyl-beta-D-mannosaminyl-(1->4)-N-acetyl-alpha-D-glucosaminyl-diphospho-ditrans,octacis-undecaprenol <=> n CMP + PolyGroP-WTA (R12861, EC 2.7.8.12). Catalysed by CDP-glycerol glycerophosphotransferase: J2N69_29280, J2N69_13765, J2N69_13800, J2N69_13805.
